# NDUFA8
Organism: Homo sapiens

Predicted complexes listed under this subunit:
MT-ND4, NDUFA8 [hu.MAP]
NDUFA8, NDUFV3 [hu.MAP2]
NDUFA1, NDUFA8 [hu.MAP2]
NDUFA1, NDUFA8, NDUFV3 [hu.MAP2]
NDUFA1, NDUFA3, NDUFA8, ERCC8, NDUFAF4, NDUFA13 [hu.MAP2]